Organism: Roseateles aquatilis. Proteins placed by automatic annotation (unreviewed entries).

Member: aconitate hydratase (EC 4.2.1.3); 2-methylisocitrate dehydratase (EC 4.2.1.99). Genes: acnB (CDN99_11330, A0A246JDV4)
  citrate = D-threo-isocitrate [RHEA:10336]
  (2S,3R)-3-hydroxybutane-1,2,3-tricarboxylate = 2-methyl-cis-aconitate + H2O [RHEA:17941]

Pathway: propanoate degradation (organic acid metabolism) in Roseateles aquatilis.
